Clusters of the STRING functional association network
Organism: Malus domestica

Mixed, incl. Maf-like protein, and Phosphatidylinositol-specific phospholipase C, X domain: DVH24_012553, DVH24_034491, DVH24_020227, DVH24_024727, DVH24_007875, DVH24_026483
Phosphatidylinositol-specific phospholipase C, X domain, and AT-hook motif nuclear-localized protein 15-29: DVH24_015632, DVH24_020095, DVH24_009933, DVH24_035690, DVH24_022595
PHD finger protein 12, and Neprosin activation peptide: DVH24_012550, DVH24_012439, DVH24_041480, DVH24_036064, DVH24_027077, DVH24_020611, DVH24_020615, DVH24_020534, DVH24_020604, DVH24_002845
PHD finger protein 12, and Neprosin activation peptide: DVH24_012439, DVH24_041480, DVH24_020611, DVH24_020534, DVH24_002845
Diterpenoid biosynthesis, and Glycosyl hydrolases family 1, N-terminal conserved site: DVH24_030711, DVH24_031385, DVH24_007688, DVH24_012190, DVH24_016270, DVH24_025328, DVH24_012708, DVH24_012808, DVH24_016267, DVH24_012805, DVH24_016263, DVH24_023582, DVH24_040229, DVH24_041252, DVH24_003461, DVH24_041987, DVH24_017182, DVH24_017479, DVH24_017027, DVH24_034549, DVH24_000129, DVH24_020512, DVH24_035519, DVH24_035177, DVH24_021029, DVH24_013799, DVH24_013567, DVH24_009054, DVH24_024656, DVH24_009982, DVH24_021331, DVH24_021330, DVH24_011650, DVH24_011289, DVH24_010696, DVH24_011688, DVH24_002809, DVH24_038483, DVH24_004238, DVH24_038145, DVH24_038481, DVH24_038701, DVH24_038468, DVH24_004015, DVH24_038469, DVH24_038466, DVH24_026083, DVH24_022971, DVH24_022625, DVH24_025799, DVH24_032730, DVH24_032731, DVH24_021790
Diterpenoid biosynthesis, and Glycosyl hydrolases family 1, N-terminal conserved site: DVH24_030711, DVH24_031385, DVH24_007688, DVH24_012190, DVH24_016270, DVH24_025328, DVH24_012708, DVH24_012808, DVH24_016267, DVH24_012805, DVH24_016263, DVH24_040229, DVH24_041252, DVH24_003461, DVH24_017182, DVH24_017479, DVH24_017027, DVH24_034549, DVH24_000129, DVH24_020512, DVH24_035519, DVH24_035177, DVH24_021029, DVH24_013799, DVH24_013567, DVH24_024656, DVH24_009982, DVH24_021330, DVH24_011650, DVH24_011289, DVH24_010696, DVH24_011688, DVH24_002809, DVH24_038483, DVH24_004238, DVH24_038145, DVH24_038481, DVH24_038701, DVH24_004015, DVH24_038469, DVH24_026083, DVH24_022971, DVH24_022625, DVH24_025799, DVH24_021790
Diterpenoid biosynthesis, and Zeatin biosynthesis: DVH24_030711, DVH24_031385, DVH24_007688, DVH24_012190, DVH24_016270, DVH24_025328, DVH24_012708, DVH24_012808, DVH24_016267, DVH24_012805, DVH24_016263, DVH24_040229, DVH24_041252, DVH24_003461, DVH24_017182, DVH24_017479, DVH24_017027, DVH24_034549, DVH24_000129, DVH24_020512, DVH24_035519, DVH24_021029, DVH24_013799, DVH24_013567, DVH24_024656, DVH24_009982, DVH24_011650, DVH24_011289, DVH24_010696, DVH24_011688, DVH24_002809, DVH24_004238, DVH24_038145, DVH24_038701, DVH24_004015, DVH24_026083, DVH24_022971, DVH24_022625, DVH24_025799, DVH24_021790
Diterpenoid biosynthesis: DVH24_030711, DVH24_031385, DVH24_007688, DVH24_012190, DVH24_012708, DVH24_012808, DVH24_012805, DVH24_040229, DVH24_041252, DVH24_017479, DVH24_017027, DVH24_000129, DVH24_020512, DVH24_035519, DVH24_021029, DVH24_013799, DVH24_013567, DVH24_024656, DVH24_011688, DVH24_004015, DVH24_026083, DVH24_022625, DVH24_025799, DVH24_021790
Diterpenoid biosynthesis: DVH24_030711, DVH24_031385, DVH24_012190, DVH24_040229, DVH24_041252, DVH24_017479, DVH24_017027, DVH24_000129, DVH24_020512, DVH24_035519, DVH24_021029, DVH24_013567, DVH24_024656, DVH24_011688, DVH24_026083, DVH24_022625, DVH24_021790
Diterpenoid biosynthesis: DVH24_030711, DVH24_031385, DVH24_012190, DVH24_017479, DVH24_000129, DVH24_035519, DVH24_013567, DVH24_024656, DVH24_011688, DVH24_026083, DVH24_022625, DVH24_021790
Gibberellin 3-beta-dioxygenase activity, and Gibberellin 20-oxidase activity: DVH24_017479, DVH24_000129, DVH24_035519, DVH24_013567, DVH24_026083, DVH24_022625
Ent-kaurene oxidase activity, and Ent-kaurenoate oxidase activity: DVH24_012808, DVH24_012805, DVH24_013799, DVH24_004015, DVH24_025799
Gibberellin 2-beta-dioxygenase activity, and Glycosyl hydrolases family 1, N-terminal conserved site: DVH24_016270, DVH24_025328, DVH24_016267, DVH24_016263, DVH24_003461, DVH24_017182, DVH24_034549, DVH24_011650, DVH24_011289, DVH24_010696, DVH24_002809, DVH24_004238, DVH24_038701, DVH24_022971
Mixed, incl. Gibberellin 2-beta-dioxygenase activity, and AMP dimethylallyltransferase activity: DVH24_016270, DVH24_016263, DVH24_017182, DVH24_011289, DVH24_010696, DVH24_002809, DVH24_004238, DVH24_038701
C-19 gibberellin 2-beta-dioxygenase activity, and B-Box-type zinc finger: DVH24_023582, DVH24_009054, DVH24_038468, DVH24_032730, DVH24_032731
Isopenicillin N synthase-like, Fe(2+) 2OG dioxygenase domain: DVH24_031379, DVH24_007594, DVH24_013494, DVH24_031380, DVH24_013508, DVH24_013503, DVH24_013507, DVH24_013082, DVH24_012187, DVH24_029235, DVH24_029343, DVH24_001816, DVH24_039935, DVH24_023747, DVH24_001819, DVH24_034902, DVH24_027028, DVH24_041624, DVH24_032961, DVH24_026980, DVH24_021803, DVH24_028814, DVH24_028802, DVH24_000404, DVH24_032719, DVH24_006896, DVH24_024534, DVH24_014257, DVH24_035768, DVH24_035765, DVH24_010624, DVH24_010615, DVH24_035652, DVH24_010720, DVH24_035841, DVH24_011352, DVH24_030500, DVH24_010638, DVH24_021578, DVH24_001113, DVH24_015268, DVH24_030502, DVH24_001216, DVH24_038224, DVH24_038490, DVH24_038456, DVH24_026263, DVH24_022785
Isopenicillin N synthase-like, Fe(2+) 2OG dioxygenase domain: DVH24_031379, DVH24_007594, DVH24_013494, DVH24_031380, DVH24_013508, DVH24_013503, DVH24_013507, DVH24_013082, DVH24_012187, DVH24_029343, DVH24_001816, DVH24_023747, DVH24_034902, DVH24_027028, DVH24_041624, DVH24_032961, DVH24_026980, DVH24_021803, DVH24_028814, DVH24_028802, DVH24_000404, DVH24_032719, DVH24_006896, DVH24_024534, DVH24_014257, DVH24_035768, DVH24_035765, DVH24_010624, DVH24_010615, DVH24_035652, DVH24_010720, DVH24_035841, DVH24_011352, DVH24_030500, DVH24_001113, DVH24_015268, DVH24_030502, DVH24_001216, DVH24_038490, DVH24_038456, DVH24_026263, DVH24_022785
Isopenicillin N synthase-like, Fe(2+) 2OG dioxygenase domain: DVH24_031379, DVH24_007594, DVH24_013494, DVH24_031380, DVH24_013508, DVH24_013503, DVH24_013507, DVH24_013082, DVH24_012187, DVH24_029343, DVH24_034902, DVH24_027028, DVH24_041624, DVH24_032961, DVH24_026980, DVH24_021803, DVH24_028814, DVH24_000404, DVH24_032719, DVH24_024534, DVH24_014257, DVH24_035768, DVH24_035765, DVH24_010624, DVH24_010615, DVH24_035652, DVH24_010720, DVH24_035841, DVH24_011352, DVH24_030500, DVH24_001113, DVH24_015268, DVH24_030502, DVH24_001216, DVH24_038456, DVH24_026263
Isopenicillin N synthase-like, Fe(2+) 2OG dioxygenase domain: DVH24_013494, DVH24_031380, DVH24_013508, DVH24_013503, DVH24_013507, DVH24_027028, DVH24_041624, DVH24_032961, DVH24_028814, DVH24_000404, DVH24_024534, DVH24_035768, DVH24_035765, DVH24_010615, DVH24_030502, DVH24_038456, DVH24_026263
Coumarin biosynthetic process, and Glycosyl compound biosynthetic process: DVH24_013503, DVH24_013507, DVH24_041624, DVH24_000404, DVH24_026263
Mixed, incl. C-20 gibberellin 2-beta-dioxygenase activity, and Coumarin metabolic process: DVH24_013494, DVH24_031380, DVH24_032961, DVH24_028814, DVH24_010615, DVH24_030502, DVH24_038456
Peptidyl-prolyl cis-trans isomerase like 2, U-box domain, and Zinc finger protein 830-like: DVH24_030164, DVH24_002091, DVH24_015920, DVH24_006397, DVH24_026190
S-glycoside biosynthetic process, and Isopenicillin N synthase-like, Fe(2+) 2OG dioxygenase domain: DVH24_031379, DVH24_012187, DVH24_029343, DVH24_034902, DVH24_021803, DVH24_032719, DVH24_014257, DVH24_010624, DVH24_010720, DVH24_035841, DVH24_011352, DVH24_030500, DVH24_001113
S-glycoside biosynthetic process, and Non-haem dioxygenase in morphine synthesis N-terminal: DVH24_034902, DVH24_021803, DVH24_010720, DVH24_011352, DVH24_030500
Mixed, incl. S-glycoside biosynthetic process, and Coumarin biosynthetic process: DVH24_031379, DVH24_012187, DVH24_029343, DVH24_032719, DVH24_010624, DVH24_035841
Nitronate monooxygenase, and Regulation of defense response to insect: DVH24_029107, DVH24_024346, DVH24_037888, DVH24_037886, DVH24_014755, DVH24_022942
Mixed, incl. Coumarin biosynthetic process, and Hormone catabolic process: DVH24_015533, DVH24_015563, DVH24_033695, DVH24_029590, DVH24_030091, DVH24_001817, DVH24_001825, DVH24_001821, DVH24_027008, DVH24_027009, DVH24_021753, DVH24_021859, DVH24_028838, DVH24_017014, DVH24_000408, DVH24_035653, DVH24_035769, DVH24_026737, DVH24_038589
Coumarin biosynthetic process, and Glycosyl compound biosynthetic process: DVH24_015533, DVH24_015563, DVH24_033695, DVH24_029590, DVH24_001817, DVH24_001825, DVH24_027009, DVH24_021753, DVH24_021859, DVH24_000408, DVH24_035653, DVH24_035769, DVH24_026737
Coumarin biosynthetic process, and Hormone catabolic process: DVH24_015563, DVH24_029590, DVH24_001817, DVH24_021859, DVH24_000408, DVH24_035769
Mixed, incl. Long-chain-alcohol oxidase activity, and Protein EXORDIUM-like: DVH24_030733, DVH24_031382, DVH24_007345, DVH24_018583, DVH24_018582, DVH24_012384, DVH24_001886, DVH24_034864, DVH24_027187, DVH24_005607, DVH24_003569, DVH24_028756, WRKY3, DVH24_037555, DVH24_034295, DVH24_000355, DVH24_032084, DVH24_042559, DVH24_024090, DVH24_024594, DVH24_013727, DVH24_024668, DVH24_035650, DVH24_035649, DVH24_010568, DVH24_030526, DVH24_037915, DVH24_037881, DVH24_002739, DVH24_004269, DVH24_004345, DVH24_025995, DVH24_023144, DVH24_023145, DVH24_022607, DVH24_042609, NAC2
Mixed, incl. Protein EXORDIUM-like, and Short-chain dehydrogenase/reductase, conserved site: DVH24_031382, DVH24_007345, DVH24_018583, DVH24_012384, DVH24_034864, DVH24_027187, DVH24_005607, DVH24_003569, WRKY3, DVH24_037555, DVH24_034295, DVH24_000355, DVH24_042559, DVH24_024090, DVH24_024594, DVH24_013727, DVH24_035650, DVH24_035649, DVH24_030526, DVH24_037915, DVH24_037881, DVH24_002739, DVH24_004269, DVH24_004345, DVH24_025995, DVH24_023144, DVH24_023145, DVH24_042609, NAC2
Mixed, incl. Protein EXORDIUM-like, and Receptor-like protein kinase ANXUR1-like: DVH24_007345, DVH24_018583, DVH24_003569, WRKY3, DVH24_037555, DVH24_000355, DVH24_042559, DVH24_024090, DVH24_024594, DVH24_013727, DVH24_030526, DVH24_037915, DVH24_037881, DVH24_004345, DVH24_025995, DVH24_023144, DVH24_023145, NAC2
Mixed, incl. DNL zinc finger, and Protein EXORDIUM-like: DVH24_007345, DVH24_000355, DVH24_042559, DVH24_024090, DVH24_030526, DVH24_025995
4Fe-4S single cluster domain of Ferredoxin I, and U2-type post-mRNA release spliceosomal complex: DVH24_030860, DVH24_037259, DVH24_016238, DVH24_040197, DVH24_036442, DVH24_017650
Mixed, incl. Long-chain-alcohol oxidase activity, and Pectinesterase, Tyr active site: DVH24_018583, DVH24_003569, DVH24_024594, DVH24_013727, DVH24_037915, DVH24_004345
Xanthoxin dehydrogenase ABA2-like, and Glycosyl compound biosynthetic process: DVH24_031382, DVH24_012384, DVH24_034864, DVH24_027187, DVH24_005607, DVH24_034295, DVH24_035650, DVH24_035649, DVH24_002739, DVH24_004269
Mixed, incl. S-glycoside biosynthetic process, and Neutral amino acid transmembrane transporter activity: DVH24_031382, DVH24_012384, DVH24_027187, DVH24_035649, DVH24_002739
Long-chain-alcohol oxidase, and GMC oxidoreductase: DVH24_001886, DVH24_028756, DVH24_024668, DVH24_010568, DVH24_022607
Mixed, incl. Non-haem dioxygenase in morphine synthesis N-terminal, and UDP-glycosyltransferase family, conserved site: DVH24_023593, DVH24_023603, DVH24_023596, DVH24_023599, DVH24_023601, DVH24_023605, DVH24_039938, DVH24_041032, DVH24_003400, DVH24_005707, DVH24_002466, DVH24_002463, DVH24_042225, DVH24_028851, DVH24_013665, DVH24_013664, DVH24_016166, DVH24_016167, DVH24_013668, DVH24_008370, DVH24_008215, DVH24_010613, DVH24_021679, DVH24_037914, DVH24_021576, DVH24_017710, DVH24_017709, DVH24_025655, DVH24_025662, DVH24_039047, DVH24_022345, DVH24_025659, DVH24_022688, DVH24_034040
UDP-glycosyltransferase family, conserved site, and Non-haem dioxygenase in morphine synthesis N-terminal: DVH24_023603, DVH24_023596, DVH24_023599, DVH24_023601, DVH24_023605, DVH24_003400, DVH24_005707, DVH24_002466, DVH24_002463, DVH24_042225, DVH24_028851, DVH24_013665, DVH24_013664, DVH24_016166, DVH24_016167, DVH24_013668, DVH24_008370, DVH24_008215, DVH24_010613, DVH24_021679, DVH24_037914, DVH24_021576, DVH24_025655, DVH24_025662, DVH24_039047, DVH24_022345, DVH24_025659, DVH24_034040
